Organism: Rhodanobacter fulvus Jip2. Proteins placed by automatic annotation (unreviewed entries).

Member: anhydro-N-acetylmuramic acid kinase (EC 2.7.1.170). Genes: anmK (UU9_14720, I4VKX1)
  1,6-anhydro-N-acetyl-beta-muramate + ATP + H2O = N-acetyl-D-muramate 6-phosphate + ADP + H(+) [RHEA:24952]
Member: UDP-N-acetylmuramate L-alanyl-gamma-D-glutamyl-meso-2,6-diaminoheptanedioate ligase (EC 6.3.2.45). Genes: mpl (UU9_07216, I4VRZ5)
  UDP-N-acetyl-alpha-D-muramate + L-alanyl-gamma-D-glutamyl-meso-2,6-diaminopimelate + ATP = UDP-N-acetyl-alpha-D-muramoyl-L-alanyl-gamma-D-glutamyl-meso-2,6-diaminopimelate + ADP + phosphate + H(+) [RHEA:29563]
Other members. Genes: nagZ (UU9_15447, I4VJU3)

Pathway: peptidoglycan recycling (cell wall biogenesis) in Rhodanobacter fulvus Jip2.
